Organism: Oryza glaberrima
Source: OglaberrimaCyc enzyme list, placed on PMN pathways by enzyme name (computationally predicted pathway/genome database)

Reactions in order:
1. ammonium + L-glutamate + ATP => H+ + L-glutamine + ADP + phosphate (EC 6.3.1.2)
   enzyme: glutamine synthetase, encoded by ORGLA04G0244300, ORGLA10G0107300, ORGLA03G0294000, ORGLA03G0086500, ORGLA02G0271200
2. L-glutamine + 2-oxoglutarate + NADH + H+ => 2 L-glutamate + NAD+ (EC 1.4.1.14)
   enzyme: glutamate synthase, encoded by ORGLA05G0217700, ORGLA01G0218600

Genes (7): ORGLA04G0244300, ORGLA10G0107300, ORGLA03G0294000, ORGLA03G0086500, ORGLA02G0271200, ORGLA05G0217700, ORGLA01G0218600

This is the pathway ammonia assimilation cycle I

Identifier: PWY-6963
Synonyms: GS/GOGAT pathway
Pathway class: Ammonia Assimilation
Part of: superpathway of ammonia assimilation (plants)
Sub-pathways: L-glutamine biosynthesis I; L-glutamate biosynthesis IV
Evidence in the reference record: computational

Summary (from the reference record of this pathway):
The primary nitrogen assimilation routes in photosynthetic eukaryotes and prokaryotes are nitrogen fixation, nitrate assimilation, and ammonia assimilation. Ammonia is liberated by photorespiration, protein and amino acid metabolism, and the breakdown of nitrogen transport compounds. The rate of ammonia generation during photorespiration is about 10 times the rate of nitrate assimilation. The ammonia released from photorespiration is immediately re-assimilated via the ammonia assimilation cycle. The net result of this cycle is the conversion of one molecule of ammonia to one molecule of glutamate at the expense of one ATP molecule. The pathway includes two steps catalyzed by glutamine synthetase (GS) and glutamate synthase (also known as glutamine oxoglutarate aminotansferase or GOGAT), and thus is often referred to as the GS/GOGAT pathway. Two types of GOGAT are known in photosynthetic organisms - NADH-dependent, and ferredoxin-dependent. NADH-GOGAT is found in the nucleus of vascular plants, fungi, and diatoms. The ferredoxin-dependent enzyme is only found in Cyanobacteria and photosynthetic eukaryotes (see ammonia assimilation cycle II). An NADPH-dependent version of GOGAT is found in non-photosynthetic bacteria and archaea (see ammonia assimilation cycle III).
